Gut microbiome atlas model msp_0604: Sphingolipid metabolism
Organism: Dorea sp. CAG:105 (metagenomic species pangenome msp_0604)
4 reactions.
The model file names no subsystems; reactions are grouped by the subsystem or pathway that their identifiers have in BiGG, VMH, KEGG or MetaCyc, so a group may be only a fragment of its pathway.

1. beta-D-Galactosyl-1,4-beta-D-glucosylceramide galactohydrolase (rxn02409), EC 3.2.1.23
   H2O + LacCer => beta D-Galactose + Glucocerebroside  (cytosol)

2. D-Glucosyl-N-acylsphingosine glucohydrolase (rxn01089), EC 3.2.1.45
   H2O + Glucocerebroside => D-Glucose + Ceramide  (cytosol)

3. beta-D-Galactosyl-1,4-beta-D-glucosylceramide galactohydrolase (rxn11567), EC 3.2.1.23
   H2O + LacCer => Galactose + Glucocerebroside  (cytosol)

4. Digalactosylceramide galactohydrolase (rxn11587), EC 3.2.1.22
   H2O + Digalactosylceramide => Galactose + Cerebroside  (cytosol)